Organism: Henriciella barbarensis. Proteins placed by automatic annotation (unreviewed entries).

Sub-pathway: sulfite from sulfate
Step 1 of 3: sulfate adenylyltransferase (EC 2.7.7.4). Genes: cysD (D1224_05840, A0A399R1S9)
  sulfate + ATP + H(+) = adenosine 5'-phosphosulfate + diphosphate [RHEA:18133]
Step 1 of 3: sulfate adenylyltransferase (EC 2.7.7.4); adenylyl-sulfate kinase (EC 2.7.1.25). Genes: cysN (D1224_05835, A0A399QZ09)
  sulfate + ATP + H(+) = adenosine 5'-phosphosulfate + diphosphate [RHEA:18133]
  adenosine 5'-phosphosulfate + ATP = 3'-phosphoadenylyl sulfate + ADP + H(+) [RHEA:24152]

Pathway: hydrogen sulfide biosynthesis (sulfur metabolism) in Henriciella barbarensis.
